Cysteine and methionine metabolism in Kluyveromyces marxianus
Subsystem of kmar (Kluyveromyces_marxianus-GEM), a genome-scale metabolic model of Kluyveromyces marxianus. It holds 36 reactions and 28 genes.

reaction | equation | compartment | EC | gene rule | PMID
R00590 C3 (L-Serine<=>Dehydroalanine+H2O) | L-Serine <-> Dehydroalanine + H2O | cytoplasm | - | COBRAProtein6 or COBRAProtein253 or COBRAProtein6 or COBRAProtein253 | -
R04859 C3 (O-Acetyl-L-serine+Thiosulfate+Thioredoxin+H+=>L-Cysteine+Sulfite+Thioredoxindisulfide+Acetate) | H+ + Thiosulfate + Thioredoxin + O-Acetyl-L-serine -> Acetate + Sulfite + L-Cysteine + Thioredoxin disulfide | cytoplasm | - | COBRAProtein410 or COBRAProtein520 or COBRAProtein117 or COBRAProtein410 or COBRAProtein520 | -
R00782 C3 (L-Cysteine+H2O<=>Hydrogensulfide+Pyruvate+NH3) | H2O + L-Cysteine <-> NH3 + Pyruvate + Hydrogen sulfide | cytoplasm | - | COBRAProtein212 or COBRAProtein837 or COBRAProtein343 | -
R01287 C3 (O-Acetyl-L-homoserine+Hydrogensulfide=>L-Homocysteine+Acetate) | Hydrogen sulfide + O-Acetyl-L-homoserine -> L-Homocysteine + Acetate | cytoplasm | - | COBRAProtein117 | -
R01290 C3 (L-Serine+L-Homocysteine=>L-Cystathionine+H2O) | L-Homocysteine + L-Serine -> H2O + L-Cystathionine | cytoplasm | - | COBRAProtein198 | -
R01286 C3 (L-Cystathionine+H2O=>L-Homocysteine+NH3+Pyruvate) | H2O + L-Cystathionine -> NH3 + L-Homocysteine + Pyruvate | cytoplasm | - | COBRAProtein343 | -
R00946 C3 (5-Methyltetrahydrofolate+L-Homocysteine=>Tetrahydrofolate+L-Methionine) | L-Homocysteine + 5-Methyltetrahydrofolate -> Tetrahydrofolate + L-Methionine | cytoplasm | - | COBRAProtein828 | -
R00177 C3 (ATP+L-Methionine+H2O=>Orthophosphate+Diphosphate+S-Adenosyl-L-methionine) | L-Methionine + ATP + H2O -> Diphosphate + S-Adenosyl-L-methionine + Orthophosphate | cytoplasm | - | COBRAProtein14 | -
R00650 C3 (S-Adenosyl-L-methionine+L-Homocysteine=>S-Adenosyl-L-homocysteine+L-Methionine) | L-Homocysteine + S-Adenosyl-L-methionine -> L-Methionine + S-Adenosyl-L-homocysteine | cytoplasm | - | COBRAProtein781 | -
R00192 C3 (S-Adenosyl-L-homocysteine+H2O=>Adenosine+L-Homocysteine) | S-Adenosyl-L-homocysteine + H2O -> L-Homocysteine + Adenosine | cytoplasm | - | COBRAProtein396 | -
R04405 C3 (5-Methyltetrahydropteroyltri-L-glutamate+L-Homocysteine=>Tetrahydropteroyltri-L-glutamate+L-Methionine) | L-Homocysteine + 5-Methyltetrahydropteroyltri-L-glutamate -> L-Methionine + Tetrahydropteroyltri-L-glutamate | cytoplasm | - | COBRAProtein828 | -
R07396 C3 (4-Methylthio-2-oxobutanoicacid+L-Glutamate<=>L-Methionine+2-Oxoglutarate) | L-Glutamate + 4-Methylthio-2-oxobutanoic acid <-> L-Methionine + 2-Oxoglutarate | cytoplasm | - | COBRAProtein174 or COBRAProtein414 | -
R02433 C3 (L-Cysteate+2-Oxoglutarate<=>3-Sulfopyruvate+L-Glutamate) | 2-Oxoglutarate + L-Cysteate <-> L-Glutamate + 3-Sulfopyruvate | cytoplasm | - | COBRAProtein174 or COBRAProtein414 | -
R00895 C3 (L-Cysteine+2-Oxoglutarate<=>Mercaptopyruvate+L-Glutamate) | 2-Oxoglutarate + L-Cysteine <-> L-Glutamate + Mercaptopyruvate | cytoplasm | - | COBRAProtein174 or COBRAProtein414 | -
R00896 C3 (L-Cysteine+2-Oxoglutarate<=>Mercaptopyruvate+DL-Glutamate) | 2-Oxoglutarate + L-Cysteine <-> DL-Glutamate + Mercaptopyruvate | cytoplasm | - | COBRAProtein174 or COBRAProtein414 | -
R02619 C3 (3-Sulfino-L-alanine+2-Oxoglutarate=>3-Sulfinylpyruvate+L-Glutamate) | 3-Sulfino-L-alanine + 2-Oxoglutarate -> L-Glutamate + 3-Sulfinylpyruvate | cytoplasm | - | COBRAProtein174 or COBRAProtein414 | -
R00178 C3 (S-Adenosyl-L-methionine+H+=>S-Adenosylmethioninamine+CO2) | H+ + S-Adenosyl-L-methionine -> S-Adenosylmethioninamine + CO2 | cytoplasm | - | COBRAProtein374 | -
R02869 C3 (S-Adenosylmethioninamine+Spermidine=>5'-Methylthioadenosine+Spermine+H+) | S-Adenosylmethioninamine + Spermidine -> H+ + 5'-Methylthioadenosine + Spermine | cytoplasm | - | COBRAProtein592 or COBRAProtein816 or COBRAProtein592 or COBRAProtein816 | -
R01402 C3 (5'-Methylthioadenosine+Orthophosphate=>Adenine+S-Methyl-5-thio-D-ribose1-phosphate) | 5'-Methylthioadenosine + Orthophosphate -> Adenine + S-Methyl-5-thio-D-ribose 1-phosphate | cytoplasm | - | COBRAProtein324 | -
R04420 C3 (S-Methyl-5-thio-D-ribose1-phosphate<=>S-Methyl-5-thio-D-ribulose1-phosphate) | S-Methyl-5-thio-D-ribose 1-phosphate <-> S-Methyl-5-thio-D-ribulose 1-phosphate | cytoplasm | - | COBRAProtein583 | -
R07392 C3 (S-Methyl-5-thio-D-ribulose1-phosphate<=>2,3-Diketo-5-methylthiopentyl-1-phosphate+H2O) | S-Methyl-5-thio-D-ribulose 1-phosphate <-> 2,3-Diketo-5-methylthiopentyl-1-phosphate + H2O | cytoplasm | - | COBRAProtein621 | -
R07395 C3 (2,3-Diketo-5-methylthiopentyl-1-phosphate+H2O<=>1,2-Dihydroxy-5-(methylthio)pent-1-en-3-one+Orthophosphate) | 2,3-Diketo-5-methylthiopentyl-1-phosphate + H2O <-> 1,2-Dihydroxy-5-(methylthio)pent-1-en-3-one + Orthophosphate | cytoplasm | - | COBRAProtein125 | -
R07394 C3 (2-Hydroxy-3-keto-5-methylthiopentenyl-1-phosphate+H2O<=>1,2-Dihydroxy-5-(methylthio)pent-1-en-3-one+Orthophosphate) | 2-Hydroxy-3-keto-5-methylthiopentenyl-1-phosphate + H2O <-> 1,2-Dihydroxy-5-(methylthio)pent-1-en-3-one + Orthophosphate | cytoplasm | - | COBRAProtein125 | -
R07393 C3 (2,3-Diketo-5-methylthiopentyl-1-phosphate<=>2-Hydroxy-3-keto-5-methylthiopentenyl-1-phosphate) | 2,3-Diketo-5-methylthiopentyl-1-phosphate <-> 2-Hydroxy-3-keto-5-methylthiopentenyl-1-phosphate | cytoplasm | - | COBRAProtein125 | -
R01920 C3 (S-Adenosylmethioninamine+Putrescine=>5'-Methylthioadenosine+Spermidine+H+) | Putrescine + S-Adenosylmethioninamine -> H+ + 5'-Methylthioadenosine + Spermidine | cytoplasm | - | COBRAProtein592 or COBRAProtein816 | -
R01001 C3 (L-Cystathionine+H2O=>L-Cysteine+NH3+2-Oxobutanoate) | H2O + L-Cystathionine -> NH3 + L-Cysteine + 2-Oxobutanoate | cytoplasm | - | COBRAProtein212 or COBRAProtein837 | -
R03260 C3 (O-Succinyl-L-homoserine+L-Cysteine=>L-Cystathionine+Succinate) | L-Cysteine + O-Succinyl-L-homoserine -> Succinate + L-Cystathionine | cytoplasm | - | COBRAProtein487 | -
R01288 C3 (O-Succinyl-L-homoserine+Hydrogensulfide=>L-Homocysteine+Succinate) | Hydrogen sulfide + O-Succinyl-L-homoserine -> L-Homocysteine + Succinate | cytoplasm | - | COBRAProtein487 | -
R00897 C3 (O-Acetyl-L-serine+Hydrogensulfide=>L-Cysteine+Acetate) | Hydrogen sulfide + O-Acetyl-L-serine -> Acetate + L-Cysteine | cytoplasm | - | COBRAProtein410 or COBRAProtein520 or COBRAProtein410 or COBRAProtein520 or COBRAProtein117 | -
R01776 C3 (Acetyl-CoA+L-Homoserine=>CoA+O-Acetyl-L-homoserine) | L-Homoserine + Acetyl-CoA -> CoA + O-Acetyl-L-homoserine | cytoplasm | - | COBRAProtein16 or COBRAProtein447 | -
R02408 C3 (L-Cystine+H2O=>Pyruvate+NH3+Thiocysteine) | H2O + L-Cystine -> NH3 + Pyruvate + Thiocysteine | cytoplasm | - | COBRAProtein212 or COBRAProtein837 or COBRAProtein343 | -
R03132 C3 corrected (O-Acetyl-L-serine+Thiosulfate+H+=>S-Sulfo-L-cysteine+Acetate) | H+ + Thiosulfate + O-Acetyl-L-serine -> S-Sulfo-L-cysteine + Acetate | cytoplasm | - | COBRAProtein487 | -
R00480 C3 (ATP+L-Aspartate=>ADP+4-Phospho-L-aspartate) | ATP + L-Aspartate -> 4-Phospho-L-aspartate + ADP | cytoplasm | - | COBRAProtein461 | -
R02291 C3 (4-Phospho-L-aspartate+NADPH+H+=>L-Aspartate4-semialdehyde+Orthophosphate+NADP+) | H+ + 4-Phospho-L-aspartate + NADPH -> L-Aspartate 4-semialdehyde + Orthophosphate + NADP+ | cytoplasm | - | COBRAProtein590 | -
R01773 C3 (L-Homoserine+NAD+<=>L-Aspartate4-semialdehyde+NADH+H+) | NAD+ + L-Homoserine <-> NADH + H+ + L-Aspartate 4-semialdehyde | cytoplasm | - | COBRAProtein483 | -
R01775 C3 (L-Homoserine+NADP+<=>L-Aspartate4-semialdehyde+NADPH+H+) | L-Homoserine + NADP+ <-> H+ + L-Aspartate 4-semialdehyde + NADPH | cytoplasm | - | COBRAProtein483 | -